Organism: Rattus norvegicus (translated from human by orthology)
Modification: phosphorylation
Evidence: text mining, prediction, high-throughput screens or automatic expansion of pathway diagrams; not curated as such by hand; the effect may be indirect

Proteins and sites reported downstream:
- Ctnnb1: Tyr654 [NCI-PID; PMID 12571228, 20840866]
- Fyn: Tyr420 [NCI-PID; PMID 8790380]
- Jak2: Tyr1007 [Reactome]
- Stat1: Tyr701 [Reactome; PMID 10022928, 8524272]
- Syk: Tyr317 [NCI-PID; PMID 9058799]; Tyr519 [NCI-PID; PMID 9058799]

Upstream protein: Ptpn6